Redox homeostasis > thiol-based redox regulation > thioredoxin activities > Y-type thioredoxin
Sorghum bicolor, MapMan bin assignment (PLAZA 5.0)

Identifier: 10.4.3.6
Parent bin: Redox homeostasis > thiol-based redox regulation > thioredoxin activities

Genes assigned to this bin (1):
- LOC8074115 (thioredoxin Y, chloroplastic)
